Organism: Phascolarctobacterium succinatutens YIT 12067
Category: Metabolite Pathway / Metabolic
Propagated by homology from SMP0002090

Description
Methylglyoxal, also known as pyruvaldehyde, is a cytotoxic compound derived from pyruvic acid. In E. coli, there are at least eight pathways that are responsible for the detoxification of methylglyoxal. The first reaction in this pathway is the reduction of pyruvaldehyde to (S)-lactaldehyde, along with the cofactor NADH, catalyzed by 2,5-diketo-D-gluconic acid reductase subunits A and B. Following this, (S)-lactaldehyde is dehydrogenated into L-lactic acid by the lactaldehyde dehydrogenase enzyme, also using NAD as a cofactor. Finally, L-lactic acid is converted to pyruvic acid by L-lactate dehydrogenase in a reaction involving the reduction of an electron acceptor. Pyruvic acid is then used in glycolysis and pyruvate dehydrogenase pathways.

Proteins
Porphobilinogen deaminase; ALDEHYDE DEHYDROGENASE; Isopentenyl-diphosphate Delta-isomerase; Pyruvate dehydrogenase

Genes in the diagram
hemC, HMPREF9443_01843, fni

Compounds and other labels in the diagram
(S)-lactaldehyde; Hydrogen Ion; L-Lactic acid; L-Threonine; NAD; NADH; NADP; NADPH; oxidized electron acceptor; Protein; Pyruvaldehyde; Pyruvic acid; Reduced acceptor; Water

Pathway: Methylglyoxal Degradation IV (SMP0533071)